MapMan bin: External stimuli response > virus > tobamovirus multiplication > replication host factor (TOM2B)
Species: Sorghum bicolor
Database: MapMan bin assignment (PLAZA 5.0)
Identifier: 26.11.2.3
Parent bin: External stimuli response > virus > tobamovirus multiplication

Genes assigned to this bin (1):
- LOC8055617 (tobamovirus multiplication protein 2B)
